Glycolysis / Gluconeogenesis - Leptotrichia trevisanii
KEGG pathway lte00010
Organism: Leptotrichia trevisanii (Prokaryotes > Bacteria > Fusobacteriota > Leptotrichia)
Derived from the reference map by orthology, which does not show that the pathway is active here.
Only part of this genome's gene assignments is listed here.
Class: Metabolism > Carbohydrate metabolism

[Glycolysis (Embden-Meyerhof pathway), glucose => pyruvate (module M00001, complete in this genome)]
1) alpha-D-Glucose => alpha-D-Glucose 6-phosphate. ATP + alpha-D-Glucose <=> ADP + alpha-D-Glucose 6-phosphate (R01786, EC 2.7.1.2). Catalysed by glucokinase: JMUB4039_1554.
2) alpha-D-Glucose 6-phosphate <=> D-Fructose 6-phosphate (R13199, EC 5.3.1.9). Catalysed by glucose-6-phosphate isomerase: pgi (JMUB4039_2342).
3) D-Fructose 6-phosphate => D-Fructose 1,6-bisphosphate. ATP + D-Fructose 6-phosphate <=> ADP + D-Fructose 1,6-bisphosphate (R00756, EC 2.7.1.11). Catalysed by 6-phosphofructokinase 1: JMUB4039_1453.
4) D-Fructose 1,6-bisphosphate <=> Glycerone phosphate + D-Glyceraldehyde 3-phosphate (R01068, EC 4.1.2.13). Catalysed by fructose-bisphosphate aldolase, class I: fda (JMUB4039_0600); fructose-bisphosphate aldolase, class II: JMUB4039_0193.
5) Glycerone phosphate <=> D-Glyceraldehyde 3-phosphate. D-Glyceraldehyde 3-phosphate <=> Glycerone phosphate (R01015, EC 5.3.1.1). Catalysed by triosephosphate isomerase (TIM): JMUB4039_0580.
6) D-Glyceraldehyde 3-phosphate <=> 3-Phospho-D-glyceroyl phosphate. D-Glyceraldehyde 3-phosphate + Orthophosphate + NAD+ <=> 3-Phospho-D-glyceroyl phosphate + NADH + H+ (R01061, EC 1.2.1.12). Catalysed by glyceraldehyde 3-phosphate dehydrogenase (phosphorylating): JMUB4039_2360.
7) 3-Phospho-D-glyceroyl phosphate <=> 3-Phospho-D-glycerate. ATP + 3-Phospho-D-glycerate <=> ADP + 3-Phospho-D-glyceroyl phosphate (R01512, EC 2.7.2.3). Catalysed by phosphoglycerate kinase: JMUB4039_0061.
8) 3-Phospho-D-glycerate <=> 2-Phospho-D-glycerate. 2-Phospho-D-glycerate <=> 3-Phospho-D-glycerate (R01518, EC 5.4.2.11, 5.4.2.12). Catalysed by 2,3-bisphosphoglycerate-dependent phosphoglycerate mutase: JMUB4039_2124; 2,3-bisphosphoglycerate-independent phosphoglycerate mutase: JMUB4039_1870.
9) 2-Phospho-D-glycerate <=> Phosphoenolpyruvate. 2-Phospho-D-glycerate <=> Phosphoenolpyruvate + H2O (R00658, EC 4.2.1.11). Catalysed by enolase 1/2/3: eno (JMUB4039_2192).
10) Phosphoenolpyruvate => Pyruvate. ATP + Pyruvate <=> ADP + Phosphoenolpyruvate (R00200, EC 2.7.1.40). Catalysed by pyruvate kinase: JMUB4039_1452.

[Pyruvate oxidation, pyruvate => acetyl-CoA (module M00307, complete in this genome)]
1) Pyruvate + Thiamin diphosphate => 2-(alpha-Hydroxyethyl)thiamine diphosphate. Pyruvate + Thiamin diphosphate <=> 2-(alpha-Hydroxyethyl)thiamine diphosphate + CO2 (R00014, EC 1.2.4.1). Catalysed by pyruvate dehydrogenase E1 component subunit alpha: JMUB4039_0648; pyruvate dehydrogenase E1 component subunit beta: JMUB4039_0649.
2) 2-(alpha-Hydroxyethyl)thiamine diphosphate + Enzyme N6-(lipoyl)lysine <=> [Dihydrolipoyllysine-residue acetyltransferase] S-acetyldihydrolipoyllysine + Thiamin diphosphate (R03270, EC 1.2.4.1). Catalysed by pyruvate dehydrogenase E1 component subunit alpha: JMUB4039_0648; pyruvate dehydrogenase E1 component subunit beta: JMUB4039_0649.
3) [Dihydrolipoyllysine-residue acetyltransferase] S-acetyldihydrolipoyllysine <=> Acetyl-CoA + Enzyme N6-(dihydrolipoyl)lysine. Acetyl-CoA + Enzyme N6-(dihydrolipoyl)lysine <=> CoA + [Dihydrolipoyllysine-residue acetyltransferase] S-acetyldihydrolipoyllysine (R02569, EC 2.3.1.12). Catalysed by pyruvate dehydrogenase E2 component (dihydrolipoyllysine-residue acetyltransferase): JMUB4039_0650.
  Alternative to steps 1-3: Pyruvate => Acetyl-CoA. Pyruvate + CoA + NAD+ <=> Acetyl-CoA + CO2 + NADH + H+ (R00209, EC 1.2.1.104). Catalysed by pyruvate dehydrogenase E1 component subunit alpha: JMUB4039_0648; pyruvate dehydrogenase E1 component subunit beta: JMUB4039_0649; dihydrolipoyl dehydrogenase: lpdA (JMUB4039_0651); pyruvate dehydrogenase E2 component (dihydrolipoyllysine-residue acetyltransferase): JMUB4039_0650. Alternatively: 2 Reduced ferredoxin + Acetyl-CoA + CO2 + 2 H+ <=> 2 Oxidized ferredoxin + Pyruvate + CoA (R01196, EC 1.2.7.1). Catalysed by pyruvate-ferredoxin/flavodoxin oxidoreductase: JMUB4039_0339. Alternatively: Pyruvate + CoA + Oxidized flavodoxin <=> Acetyl-CoA + CO2 + Reduced flavodoxin (R10866, EC 1.2.8.1). Catalysed by pyruvate-ferredoxin/flavodoxin oxidoreductase: JMUB4039_0339.
4) Enzyme N6-(dihydrolipoyl)lysine <=> Enzyme N6-(lipoyl)lysine. Enzyme N6-(dihydrolipoyl)lysine + NAD+ <=> Enzyme N6-(lipoyl)lysine + NADH + H+ (R07618, EC 1.8.1.4). Catalysed by dihydrolipoyl dehydrogenase: lpdA.

[Further reactions]
  Oxaloacetate => Phosphoenolpyruvate. ATP + Oxaloacetate <=> ADP + Phosphoenolpyruvate + CO2 (R00341, EC 4.1.1.49). Catalysed by phosphoenolpyruvate carboxykinase (ATP): JMUB4039_0042.
  beta-D-Glucose => beta-D-Glucose 6-phosphate. ATP + beta-D-Glucose <=> ADP + beta-D-Glucose 6-phosphate (R01600, EC 2.7.1.2). Catalysed by glucokinase: JMUB4039_1554.
  alpha-D-Glucose 6-phosphate <=> beta-D-Glucose 6-phosphate (R02739, EC 5.3.1.9). Catalysed by glucose-6-phosphate isomerase: pgi.
  alpha-D-Glucose 6-phosphate <=> beta-D-Fructose 6-phosphate (R02740, EC 5.3.1.9). Catalysed by glucose-6-phosphate isomerase: pgi.
  D-Glyceraldehyde 3-phosphate => 3-Phospho-D-glycerate. D-Glyceraldehyde 3-phosphate + NADP+ + H2O <=> 3-Phospho-D-glycerate + NADPH + H+ (R01058, EC 1.2.1.9). Catalysed by glyceraldehyde-3-phosphate dehydrogenase (NADP+): JMUB4039_2173.
  Ethanol <=> Acetaldehyde. Ethanol + NAD+ <=> Acetaldehyde + NADH + H+ (R00754, EC 1.1.1.1). Catalysed by acetaldehyde dehydrogenase / alcohol dehydrogenase: JMUB4039_0382; alcohol dehydrogenase, propanol-preferring: JMUB4039_1758.
  D-Glucose 1-phosphate => alpha-D-Glucose. D-Glucose 1-phosphate + H2O <=> alpha-D-Glucose + Orthophosphate (R00947, EC 3.1.3.10). Catalysed by glucose-1-phosphatase: JMUB4039_0164.
  D-Glucose 1-phosphate <=> alpha-D-Glucose 6-phosphate (R00959, EC 5.4.2.2). Catalysed by phosphoglucomutase: JMUB4039_2248.
  D-Glucose => alpha-D-Glucose 6-phosphate. Protein N(pi)-phospho-L-histidine + D-Glucose <=> Protein histidine + alpha-D-Glucose 6-phosphate (R02738, EC 2.7.1.199). Catalysed by glucose PTS system EIICBA or EIICB component: JMUB4039_0327, JMUB4039_1901.
  Salicin 6-phosphate => beta-D-Glucose 6-phosphate. Salicin 6-phosphate + H2O <=> Salicyl alcohol + beta-D-Glucose 6-phosphate (R05134, EC 3.2.1.86). Catalysed by 6-phospho-beta-glucosidase: JMUB4039_1156, JMUB4039_1714; 6-phospho-beta-glucosidase: JMUB4039_0156, bglA (JMUB4039_1117), JMUB4039_1712, JMUB4039_2335.
  Arbutin 6-phosphate => beta-D-Glucose 6-phosphate. Arbutin 6-phosphate + H2O <=> Hydroquinone + beta-D-Glucose 6-phosphate (R05133, EC 3.2.1.86). Catalysed by 6-phospho-beta-glucosidase: JMUB4039_1156, JMUB4039_1714; 6-phospho-beta-glucosidase: JMUB4039_0156, bglA, JMUB4039_1712, JMUB4039_2335.

[Modules complete in this genome]
  Glycolysis, core module involving three-carbon compounds (M00002)
  Glycolysis (Embden-Meyerhof pathway), glucose => pyruvate (M00001)
  Pyruvate oxidation, pyruvate => acetyl-CoA (M00307)
